Organism: Bos taurus
EC: 2.5.1.39

Reactions catalysed:
4-Hydroxybenzoic acid + All-trans-hexaprenyl diphosphate => 3-Hexaprenyl-4-hydroxybenzoic acid + Pyrophosphate

Function:
Catalyzes the prenylation of para-hydroxybenzoate (PHB) with an all-trans polyprenyl group. Mediates the second step in the final reaction sequence of coenzyme Q (CoQ) biosynthesis, which is the condensation of the polyisoprenoid side chain with PHB, generating the first membrane-bound Q intermediate.

Enzyme or complex: 4-hydroxybenzoate polyprenyltransferase, mitochondrial (COQ2, UniProt Q2KIQ4)